Pathway: Fructose and mannose metabolism - Methanobrevibacter olleyae
KEGG pathway mol00051
Organism: Methanobrevibacter olleyae (Prokaryotes > Archaea > Methanobacteriota > Methanobrevibacter)
Derived from the reference map by orthology, which does not show that the pathway is active here.
Class: Metabolism > Carbohydrate metabolism

Reactions
  D-Mannose 6-phosphate <=> D-Mannose 1-phosphate (R01818, EC 5.4.2.8). Catalysed by phosphomannomutase / phosphoglucomutase: YLM1_0123.
  D-Fructose 1,6-bisphosphate => D-Fructose 6-phosphate. D-Fructose 1,6-bisphosphate + H2O <=> D-Fructose 6-phosphate + Orthophosphate (R00762, EC 3.1.3.11). Catalysed by fructose 1,6-bisphosphate aldolase/phosphatase: YLM1_0170.
  D-Fructose 1,6-bisphosphate <=> D-Glyceraldehyde 3-phosphate. D-Fructose 1,6-bisphosphate <=> Glycerone phosphate + D-Glyceraldehyde 3-phosphate (R01068, EC 4.1.2.13). Catalysed by fructose 1,6-bisphosphate aldolase/phosphatase: YLM1_0170; fructose-bisphosphate aldolase / 2-amino-3,7-dideoxy-D-threo-hept-6-ulosonate synthase: YLM1_0540.
  D-Glyceraldehyde 3-phosphate <=> Glycerone phosphate (R01015, EC 5.3.1.1). Catalysed by triosephosphate isomerase (TIM): YLM1_1282.
  D-Fructose 1-phosphate <=> Glycerone phosphate + D-Glyceraldehyde (R02568, EC 4.1.2.13). Catalysed by fructose 1,6-bisphosphate aldolase/phosphatase: YLM1_0170; fructose-bisphosphate aldolase / 2-amino-3,7-dideoxy-D-threo-hept-6-ulosonate synthase: YLM1_0540.
  L-Fuculose 1-phosphate => (S)-Lactaldehyde + Glycerone phosphate. L-Fuculose 1-phosphate <=> Glycerone phosphate + (S)-Lactaldehyde (R02262, EC 4.1.2.17). Catalysed by L-fuculose-phosphate aldolase: YLM1_1615.
